# Carbapenem biosynthesis - Tepiditoga spiralis
KEGG pathway ocy00332
Organism: Tepiditoga spiralis (Prokaryotes > Bacteria > Thermotogota > Tepiditoga)
Derived from the reference map by orthology, which does not show that the pathway is active here.
Class: Metabolism > Biosynthesis of other secondary metabolites

Carbapenems are broad-spectrum beta-lactam antibiotics, which are often considered as the antibiotics of last resort. A naturally occurring carbapenem, thienamycin, was first discovered in Streptomyces cattleya. This diagram shows how a simple carbapenem, carbapenem-3-carboxylate, is synthesized from malonyl-CoA and pyrroline-5-carboxylate. For structurally complex carbapenems, such as thienamycin, olivanic acid, epi-thienamycin and carbapenems of the OA-6129 group, uncertainty remains about the mechanism and timing for the inversion of the C-5 carbapenam bridgehead, the desaturation of the C-2/C-3 bond and the attachment of the C-2 and C-6 side chains.

## Reactions
L-Glutamate => L-Glutamyl 5-phosphate. ATP + L-Glutamate <=> ADP + L-Glutamyl 5-phosphate (R00239, EC 2.7.2.11). Catalysed by glutamate 5-kinase: proB (OSSY52_02610).
L-Glutamyl 5-phosphate => L-Glutamate 5-semialdehyde. L-Glutamate 5-semialdehyde + Orthophosphate + NADP+ <=> L-Glutamyl 5-phosphate + NADPH + H+ (R03313, EC 1.2.1.41). Catalysed by glutamate-5-semialdehyde dehydrogenase: proA (OSSY52_02620).

## Compounds on the reference map, across all species
CoA; L-Glutamate; Malonyl-CoA; L-Cysteine; L-Proline; Pantetheine; Pantetheine 4'-phosphate; L-Glutamate 5-semialdehyde; L-Glutamyl 5-phosphate; (S)-1-Pyrroline-5-carboxylate; Thienamycin; (5R)-Carbapen-2-em-3-carboxylate; Epithienamycin E; (2S,5S)-trans-Carboxymethylproline; (3S,5S)-Carbapenam-3-carboxylic acid; 8-Dehydroxythienamycin; Northienamycin; OA-6129 B1; OA-6129 B2; N-Acetylthienamycin; Epithienamycin F; OA-6129 A; OA-6129 C; MM 4550; Deacetylepithienamycin F; C20817; C20818; C20819; 2,3-Dihydrothienamycin; C20821; C20822; C20823

## Related pathways
Arginine and proline metabolism
